Selenocysteinyl-tRNA(Sec) biosynthesis in Pelodiscus sinensis

Class: Aminoacyl-tRNA biosynthesis. Proteins placed by automatic annotation (unreviewed entries).

Sub-pathway: selenocysteinyl-tRNA(Sec) from L-seryl-tRNA(Sec) (archaeal/eukaryal route)
Step 2 of 2: O-phospho-L-seryl-tRNA(Sec):L-selenocysteinyl-tRNA synthase (EC 2.9.1.2). Genes: ENSPSIG00000014906.1 (K7G969)
  O-phospho-L-seryl-tRNA(Sec) + selenophosphate + H2O = L-selenocysteinyl-tRNA(Sec) + 2 phosphate [RHEA:25041]
